XMP biosynthesis via de novo pathway in Tuber aestivum

Class: Purine metabolism. Proteins placed by automatic annotation (unreviewed entries).

Sub-pathway: XMP from IMP
Step 1 of 1: IMP dehydrogenase (EC 1.1.1.205). Genes: GSTUAT00008057001 (A0A292PM50)
  IMP + NAD(+) + H2O = XMP + NADH + H(+) [RHEA:11708]
